Organism: Bullifex porci. Proteins placed by automatic annotation (unreviewed entries).

Member: 6-carboxytetrahydropterin synthase (EC 4.1.2.50). Genes: FYJ80_06000 (A0A7X2PCI1)
  7,8-dihydroneopterin 3'-triphosphate + H2O = 6-carboxy-5,6,7,8-tetrahydropterin + triphosphate + acetaldehyde + 2 H(+) [RHEA:27966]

Pathway: 7-cyano-7-deazaguanine biosynthesis (purine metabolism) in Bullifex porci.
